A KEGG organism pathway
Organism: Pacificitalea manganoxidans (Prokaryotes > Bacteria > Alphaproteobacteria > Pacificitalea)
Derived from the reference map by orthology, which does not show that the pathway is active here.

Reaction sequence 1
Step 1: Acetyl-[acyl-carrier protein] + Malonyl-[acyl-carrier protein] => Acetoacetyl-[acp]. Acetyl-[acyl-carrier protein] + Malonyl-[acyl-carrier protein] <=> Acetoacetyl-[acp] + CO2 + Acyl-carrier protein (R04355, EC 2.3.1.179, 2.3.1.41). Catalysed by 3-oxoacyl-[acyl-carrier-protein] synthase I: CBW24_12600; 3-oxoacyl-[acyl-carrier-protein] synthase II: CBW24_06200.
Step 2: Acetoacetyl-[acp] <=> (3R)-3-Hydroxybutanoyl-[acyl-carrier protein]. (3R)-3-Hydroxybutanoyl-[acyl-carrier protein] + NADP+ <=> Acetoacetyl-[acp] + NADPH + H+ (R04533, EC 1.1.1.100). Catalysed by 3-oxoacyl-[acyl-carrier protein] reductase: CBW24_06190, CBW24_10680, CBW24_15410, CBW24_15860, CBW24_17025.
Step 3: (3R)-3-Hydroxybutanoyl-[acyl-carrier protein] <=> But-2-enoyl-[acyl-carrier protein]. (3R)-3-Hydroxybutanoyl-[acyl-carrier protein] <=> But-2-enoyl-[acyl-carrier protein] + H2O (R04428, EC 4.2.1.59). Catalysed by 3-hydroxyacyl-[acyl-carrier protein] dehydratase / trans-2-decenoyl-[acyl-carrier protein] isomerase: CBW24_12595; 3-hydroxyacyl-[acyl-carrier-protein] dehydratase: CBW24_07640.
Step 4: But-2-enoyl-[acyl-carrier protein] <=> Butyryl-[acp]. Butyryl-[acp] + NAD+ <=> But-2-enoyl-[acyl-carrier protein] + NADH + H+ (R04429, EC 1.3.1.9). Catalysed by enoyl-[acyl-carrier protein] reductase I: CBW24_04515, CBW24_12605. Alternatively: Butyryl-[acp] + NADP+ <=> But-2-enoyl-[acyl-carrier protein] + NADPH + H+ (R04430, EC 1.3.1.10). Catalysed by enoyl-[acyl-carrier protein] reductase I: CBW24_04515, CBW24_12605.
Step 5: Butyryl-[acp] + Malonyl-[acyl-carrier protein] => 3-Oxohexanoyl-[acp]. Butyryl-[acp] + Malonyl-[acyl-carrier protein] <=> 3-Oxohexanoyl-[acp] + CO2 + Acyl-carrier protein (R04952, EC 2.3.1.179, 2.3.1.41). Catalysed by 3-oxoacyl-[acyl-carrier-protein] synthase I: CBW24_12600; 3-oxoacyl-[acyl-carrier-protein] synthase II: CBW24_06200.
Step 6: 3-Oxohexanoyl-[acp] <=> (3R)-3-Hydroxyhexanoyl-[acyl-carrier protein]. (3R)-3-Hydroxyhexanoyl-[acyl-carrier protein] + NADP+ <=> 3-Oxohexanoyl-[acp] + NADPH + H+ (R04953, EC 1.1.1.100). Catalysed by 3-oxoacyl-[acyl-carrier protein] reductase: CBW24_06190, CBW24_10680, CBW24_15410, CBW24_15860, CBW24_17025.
Step 7: (3R)-3-Hydroxyhexanoyl-[acyl-carrier protein] <=> trans-Hex-2-enoyl-[acp]. (3R)-3-Hydroxyhexanoyl-[acyl-carrier protein] <=> trans-Hex-2-enoyl-[acp] + H2O (R04954, EC 4.2.1.59). Catalysed by 3-hydroxyacyl-[acyl-carrier protein] dehydratase / trans-2-decenoyl-[acyl-carrier protein] isomerase: CBW24_12595; 3-hydroxyacyl-[acyl-carrier-protein] dehydratase: CBW24_07640.
Step 8: trans-Hex-2-enoyl-[acp] <=> Hexanoyl-[acp]. Hexanoyl-[acp] + NAD+ <=> trans-Hex-2-enoyl-[acp] + NADH + H+ (R04955, EC 1.3.1.9). Catalysed by enoyl-[acyl-carrier protein] reductase I: CBW24_04515, CBW24_12605. Alternatively: Hexanoyl-[acp] + NADP+ <=> trans-Hex-2-enoyl-[acp] + NADPH + H+ (R04956, EC 1.3.1.10). Catalysed by enoyl-[acyl-carrier protein] reductase I: CBW24_04515, CBW24_12605.
Step 9: Hexanoyl-[acp] + Malonyl-[acyl-carrier protein] => 3-Oxooctanoyl-[acp]. Hexanoyl-[acp] + Malonyl-[acyl-carrier protein] <=> 3-Oxooctanoyl-[acp] + CO2 + Acyl-carrier protein (R04957, EC 2.3.1.179, 2.3.1.41). Catalysed by 3-oxoacyl-[acyl-carrier-protein] synthase I: CBW24_12600; 3-oxoacyl-[acyl-carrier-protein] synthase II: CBW24_06200.
Step 10: 3-Oxooctanoyl-[acp] <=> (3R)-3-Hydroxyoctanoyl-[acyl-carrier protein]. (3R)-3-Hydroxyoctanoyl-[acyl-carrier protein] + NADP+ <=> 3-Oxooctanoyl-[acp] + NADPH + H+ (R04536, EC 1.1.1.100). Catalysed by 3-oxoacyl-[acyl-carrier protein] reductase: CBW24_06190, CBW24_10680, CBW24_15410, CBW24_15860, CBW24_17025.
Step 11: (3R)-3-Hydroxyoctanoyl-[acyl-carrier protein] <=> trans-Oct-2-enoyl-[acp]. (3R)-3-Hydroxyoctanoyl-[acyl-carrier protein] <=> trans-Oct-2-enoyl-[acp] + H2O (R04537, EC 4.2.1.59). Catalysed by 3-hydroxyacyl-[acyl-carrier protein] dehydratase / trans-2-decenoyl-[acyl-carrier protein] isomerase: CBW24_12595; 3-hydroxyacyl-[acyl-carrier-protein] dehydratase: CBW24_07640.
Step 12: trans-Oct-2-enoyl-[acp] <=> Octanoyl-[acp]. Octanoyl-[acp] + NAD+ <=> trans-Oct-2-enoyl-[acp] + NADH + H+ (R04958, EC 1.3.1.9). Catalysed by enoyl-[acyl-carrier protein] reductase I: CBW24_04515, CBW24_12605. Alternatively: Octanoyl-[acp] + NADP+ <=> trans-Oct-2-enoyl-[acp] + NADPH + H+ (R04959, EC 1.3.1.10). Catalysed by enoyl-[acyl-carrier protein] reductase I: CBW24_04515, CBW24_12605.
Step 13: Octanoyl-[acp] + Malonyl-[acyl-carrier protein] => 3-Oxodecanoyl-[acp]. Octanoyl-[acp] + Malonyl-[acyl-carrier protein] <=> 3-Oxodecanoyl-[acp] + CO2 + Acyl-carrier protein (R04960, EC 2.3.1.179, 2.3.1.41). Catalysed by 3-oxoacyl-[acyl-carrier-protein] synthase I: CBW24_12600; 3-oxoacyl-[acyl-carrier-protein] synthase II: CBW24_06200.
Step 14: 3-Oxodecanoyl-[acp] <=> (3R)-3-Hydroxydecanoyl-[acyl-carrier protein]. (3R)-3-Hydroxydecanoyl-[acyl-carrier protein] + NADP+ <=> 3-Oxodecanoyl-[acp] + NADPH (R04534, EC 1.1.1.100). Catalysed by 3-oxoacyl-[acyl-carrier protein] reductase: CBW24_06190, CBW24_10680, CBW24_15410, CBW24_15860, CBW24_17025.
Step 15: (3R)-3-Hydroxydecanoyl-[acyl-carrier protein] <=> trans-Dec-2-enoyl-[acp]. (3R)-3-Hydroxydecanoyl-[acyl-carrier protein] <=> trans-Dec-2-enoyl-[acp] + H2O (R04535, EC 4.2.1.59). Catalysed by 3-hydroxyacyl-[acyl-carrier protein] dehydratase / trans-2-decenoyl-[acyl-carrier protein] isomerase: CBW24_12595; 3-hydroxyacyl-[acyl-carrier-protein] dehydratase: CBW24_07640.
Step 16: trans-Dec-2-enoyl-[acp] <=> Decanoyl-[acp]. Decanoyl-[acp] + NAD+ <=> trans-Dec-2-enoyl-[acp] + NADH + H+ (R04961, EC 1.3.1.9). Catalysed by enoyl-[acyl-carrier protein] reductase I: CBW24_04515, CBW24_12605. Alternatively: Decanoyl-[acp] + NADP+ <=> trans-Dec-2-enoyl-[acp] + NADPH + H+ (R04962, EC 1.3.1.10). Catalysed by enoyl-[acyl-carrier protein] reductase I: CBW24_04515, CBW24_12605.
Step 17: Decanoyl-[acp] + Malonyl-[acyl-carrier protein] => 3-Oxododecanoyl-[acp]. Decanoyl-[acp] + Malonyl-[acyl-carrier protein] <=> 3-Oxododecanoyl-[acp] + CO2 + Acyl-carrier protein (R04963, EC 2.3.1.179, 2.3.1.41). Catalysed by 3-oxoacyl-[acyl-carrier-protein] synthase I: CBW24_12600; 3-oxoacyl-[acyl-carrier-protein] synthase II: CBW24_06200.
Step 18: 3-Oxododecanoyl-[acp] <=> (3R)-3-Hydroxydodecanoyl-[acyl-carrier protein]. (3R)-3-Hydroxydodecanoyl-[acyl-carrier protein] + NADP+ <=> 3-Oxododecanoyl-[acp] + NADPH + H+ (R04964, EC 1.1.1.100). Catalysed by 3-oxoacyl-[acyl-carrier protein] reductase: CBW24_06190, CBW24_10680, CBW24_15410, CBW24_15860, CBW24_17025.
Step 19: (3R)-3-Hydroxydodecanoyl-[acyl-carrier protein] <=> trans-Dodec-2-enoyl-[acp]. (3R)-3-Hydroxydodecanoyl-[acyl-carrier protein] <=> trans-Dodec-2-enoyl-[acp] + H2O (R04965, EC 4.2.1.59). Catalysed by 3-hydroxyacyl-[acyl-carrier protein] dehydratase / trans-2-decenoyl-[acyl-carrier protein] isomerase: CBW24_12595; 3-hydroxyacyl-[acyl-carrier-protein] dehydratase: CBW24_07640.
Step 20: trans-Dodec-2-enoyl-[acp] <=> Dodecanoyl-[acyl-carrier protein]. Dodecanoyl-[acyl-carrier protein] + NAD+ <=> trans-Dodec-2-enoyl-[acp] + NADH + H+ (R04724, EC 1.3.1.9). Catalysed by enoyl-[acyl-carrier protein] reductase I: CBW24_04515, CBW24_12605. Alternatively: Dodecanoyl-[acyl-carrier protein] + NADP+ <=> trans-Dodec-2-enoyl-[acp] + NADPH + H+ (R04725, EC 1.3.1.10). Catalysed by enoyl-[acyl-carrier protein] reductase I: CBW24_04515, CBW24_12605.
Step 21: Dodecanoyl-[acyl-carrier protein] + Malonyl-[acyl-carrier protein] => 3-Oxotetradecanoyl-[acp]. Dodecanoyl-[acyl-carrier protein] + Malonyl-[acyl-carrier protein] <=> 3-Oxotetradecanoyl-[acp] + CO2 + Acyl-carrier protein (R04726, EC 2.3.1.179, 2.3.1.41). Catalysed by 3-oxoacyl-[acyl-carrier-protein] synthase I: CBW24_12600; 3-oxoacyl-[acyl-carrier-protein] synthase II: CBW24_06200.
Step 22: 3-Oxotetradecanoyl-[acp] <=> (3R)-3-Hydroxytetradecanoyl-[acyl-carrier protein]. (3R)-3-Hydroxytetradecanoyl-[acyl-carrier protein] + NADP+ <=> 3-Oxotetradecanoyl-[acp] + NADPH + H+ (R04566, EC 1.1.1.100). Catalysed by 3-oxoacyl-[acyl-carrier protein] reductase: CBW24_06190, CBW24_10680, CBW24_15410, CBW24_15860, CBW24_17025.
Step 23: (3R)-3-Hydroxytetradecanoyl-[acyl-carrier protein] <=> trans-Tetradec-2-enoyl-[acp]. (3R)-3-Hydroxytetradecanoyl-[acyl-carrier protein] <=> trans-Tetradec-2-enoyl-[acp] + H2O (R04568, EC 4.2.1.59). Catalysed by 3-hydroxyacyl-[acyl-carrier protein] dehydratase / trans-2-decenoyl-[acyl-carrier protein] isomerase: CBW24_12595; 3-hydroxyacyl-[acyl-carrier-protein] dehydratase: CBW24_07640.
Step 24: trans-Tetradec-2-enoyl-[acp] <=> Tetradecanoyl-[acp]. Tetradecanoyl-[acp] + NAD+ <=> trans-Tetradec-2-enoyl-[acp] + NADH + H+ (R04966, EC 1.3.1.9). Catalysed by enoyl-[acyl-carrier protein] reductase I: CBW24_04515, CBW24_12605. Alternatively: Tetradecanoyl-[acp] + NADP+ <=> trans-Tetradec-2-enoyl-[acp] + NADPH + H+ (R04967, EC 1.3.1.10). Catalysed by enoyl-[acyl-carrier protein] reductase I: CBW24_04515, CBW24_12605.
Step 25: Tetradecanoyl-[acp] + Malonyl-[acyl-carrier protein] => 3-Oxohexadecanoyl-[acp]. Tetradecanoyl-[acp] + Malonyl-[acyl-carrier protein] <=> 3-Oxohexadecanoyl-[acp] + CO2 + Acyl-carrier protein (R04968, EC 2.3.1.179, 2.3.1.41). Catalysed by 3-oxoacyl-[acyl-carrier-protein] synthase I: CBW24_12600; 3-oxoacyl-[acyl-carrier-protein] synthase II: CBW24_06200.
Step 26: 3-Oxohexadecanoyl-[acp] <=> (3R)-3-Hydroxypalmitoyl-[acyl-carrier protein]. (3R)-3-Hydroxypalmitoyl-[acyl-carrier protein] + NADP+ <=> 3-Oxohexadecanoyl-[acp] + NADPH + H+ (R04543, EC 1.1.1.100). Catalysed by 3-oxoacyl-[acyl-carrier protein] reductase: CBW24_06190, CBW24_10680, CBW24_15410, CBW24_15860, CBW24_17025.
Step 27: (3R)-3-Hydroxypalmitoyl-[acyl-carrier protein] <=> trans-Hexadec-2-enoyl-[acp]. (3R)-3-Hydroxypalmitoyl-[acyl-carrier protein] <=> trans-Hexadec-2-enoyl-[acp] + H2O (R04544, EC 4.2.1.59). Catalysed by 3-hydroxyacyl-[acyl-carrier protein] dehydratase / trans-2-decenoyl-[acyl-carrier protein] isomerase: CBW24_12595; 3-hydroxyacyl-[acyl-carrier-protein] dehydratase: CBW24_07640.
Step 28: trans-Hexadec-2-enoyl-[acp] <=> Hexadecanoyl-[acp]. Hexadecanoyl-[acp] + NAD+ <=> trans-Hexadec-2-enoyl-[acp] + NADH + H+ (R04969, EC 1.3.1.9). Catalysed by enoyl-[acyl-carrier protein] reductase I: CBW24_04515, CBW24_12605. Alternatively: Hexadecanoyl-[acp] + NADP+ <=> trans-Hexadec-2-enoyl-[acp] + NADPH + H+ (R04970, EC 1.3.1.10). Catalysed by enoyl-[acyl-carrier protein] reductase I: CBW24_04515, CBW24_12605.

Reaction sequence 2 (genes listed for only part of it)
Step 1: Acetyl-CoA <=> Malonyl-CoA. ATP + Acetyl-CoA + HCO3- <=> ADP + Orthophosphate + Malonyl-CoA (R00742, EC 6.4.1.2). Catalysed by acetyl-CoA carboxylase, biotin carboxylase subunit: CBW24_10170, CBW24_07060, CBW24_16070; acetyl-CoA carboxylase carboxyl transferase subunit alpha: CBW24_04805; acetyl-CoA carboxylase carboxyl transferase subunit beta: CBW24_14695; acetyl-CoA carboxylase biotin carboxyl carrier protein: CBW24_10165, CBW24_07055, CBW24_16015.
Step 2: Malonyl-CoA => Malonyl-[acyl-carrier protein]. Malonyl-CoA + Acyl-carrier protein <=> CoA + Malonyl-[acyl-carrier protein] (R01626, EC 2.3.1.39). Catalysed by [acyl-carrier-protein] S-malonyltransferase: CBW24_06185.
Step 3: From the substrate of step 1: Acetyl-CoA => Acetyl-[acyl-carrier protein]. Reaction R01624. No gene is listed for this step.
Step 4: Acetyl-[acyl-carrier protein] + Malonyl-[acyl-carrier protein] => Acetoacetyl-[acp]. Reaction R04355 (CBW24_12600, CBW24_06200), as in step 1 of reaction sequence 1.
  Alternative to steps 3-4: Acetyl-CoA + Malonyl-[acyl-carrier protein] => Acetoacetyl-[acp]. Acetyl-CoA + Malonyl-[acyl-carrier protein] <=> Acetoacetyl-[acp] + CoA + CO2 (R10707, EC 2.3.1.180). Catalysed by 3-oxoacyl-[acyl-carrier-protein] synthase III: CBW24_06365.

Further reactions
  Acyl-[acyl-carrier protein] + Malonyl-[acyl-carrier protein] => 3-Oxoacyl-[acyl-carrier protein]. Acyl-[acyl-carrier protein] + Malonyl-[acyl-carrier protein] <=> 3-Oxoacyl-[acyl-carrier protein] + CO2 + Acyl-carrier protein (R02768, EC 2.3.1.179, 2.3.1.41). Catalysed by 3-oxoacyl-[acyl-carrier-protein] synthase I: CBW24_12600; 3-oxoacyl-[acyl-carrier-protein] synthase II: CBW24_06200.
  3-Oxoacyl-[acyl-carrier protein] <=> (3R)-3-Hydroxyacyl-[acyl-carrier protein]. (3R)-3-Hydroxyacyl-[acyl-carrier protein] + NADP+ <=> 3-Oxoacyl-[acyl-carrier protein] + NADPH + H+ (R02767, EC 1.1.1.100). Catalysed by 3-oxoacyl-[acyl-carrier protein] reductase: CBW24_06190, CBW24_10680, CBW24_15410, CBW24_15860, CBW24_17025.
  (3R)-3-Hydroxyacyl-[acyl-carrier protein] <=> trans-2,3-Dehydroacyl-[acyl-carrier protein]. (3R)-3-Hydroxyacyl-[acyl-carrier protein] <=> trans-2,3-Dehydroacyl-[acyl-carrier protein] + H2O (R10208, EC 4.2.1.59). Catalysed by 3-hydroxyacyl-[acyl-carrier protein] dehydratase / trans-2-decenoyl-[acyl-carrier protein] isomerase: CBW24_12595; 3-hydroxyacyl-[acyl-carrier-protein] dehydratase: CBW24_07640.
  trans-2,3-Dehydroacyl-[acyl-carrier protein] <=> Acyl-[acyl-carrier protein]. Acyl-[acyl-carrier protein] + NAD+ <=> trans-2,3-Dehydroacyl-[acyl-carrier protein] + NADH + H+ (R01403, EC 1.3.1.9). Catalysed by enoyl-[acyl-carrier protein] reductase I: CBW24_04515, CBW24_12605.
  trans-2,3-Dehydroacyl-[acyl-carrier protein] <=> Acyl-[acyl-carrier protein]. Acyl-[acyl-carrier protein] + NADP+ <=> trans-2,3-Dehydroacyl-[acyl-carrier protein] + NADPH + H+ (R01404, EC 1.3.1.10). Catalysed by enoyl-[acyl-carrier protein] reductase I: CBW24_04515, CBW24_12605.
  Hexadecanoyl-[acp] + Malonyl-[acyl-carrier protein] => 3-Oxostearoyl-[acp]. Hexadecanoyl-[acp] + Malonyl-[acyl-carrier protein] <=> 3-Oxostearoyl-[acp] + Acyl-carrier protein + CO2 (R07762, EC 2.3.1.179, 2.3.1.41). Catalysed by 3-oxoacyl-[acyl-carrier-protein] synthase I: CBW24_12600; 3-oxoacyl-[acyl-carrier-protein] synthase II: CBW24_06200.
  3-Oxostearoyl-[acp] <=> (3R)-3-Hydroxyoctadecanoyl-[acyl-carrier protein]. 3-Oxostearoyl-[acp] + NADPH + H+ <=> (3R)-3-Hydroxyoctadecanoyl-[acyl-carrier protein] + NADP+ (R07763, EC 1.1.1.100). Catalysed by 3-oxoacyl-[acyl-carrier protein] reductase: CBW24_06190, CBW24_10680, CBW24_15410, CBW24_15860, CBW24_17025.
  (3R)-3-Hydroxyoctadecanoyl-[acyl-carrier protein] <=> (2E)-Octadecenoyl-[acp]. (3R)-3-Hydroxyoctadecanoyl-[acyl-carrier protein] <=> (2E)-Octadecenoyl-[acp] + H2O (R07764, EC 2.3.1.-, 4.2.1.-). Catalysed by 3-hydroxyacyl-[acyl-carrier-protein] dehydratase: CBW24_07640.
  (2E)-Octadecenoyl-[acp] <=> Octadecanoyl-[acyl-carrier protein]. (2E)-Octadecenoyl-[acp] + NADH + H+ <=> Octadecanoyl-[acyl-carrier protein] + NAD+ (R07765, EC 1.3.1.9). Catalysed by enoyl-[acyl-carrier protein] reductase I: CBW24_04515, CBW24_12605.
  trans-Dec-2-enoyl-[acp] <=> cis-Dec-3-enoyl-[acp] (R07639, EC 5.3.3.14). Catalysed by 3-hydroxyacyl-[acyl-carrier protein] dehydratase / trans-2-decenoyl-[acyl-carrier protein] isomerase: CBW24_12595.

Other genes on the map
  CBW24_09820: phosphopantetheine-binding protein [K02078]
  CBW24_06195: acyl carrier protein [K02078]

Compounds on the reference map, across all species
Acetyl-CoA; Malonyl-CoA; Palmitoyl-CoA; Acyl-[acyl-carrier protein]; Acyl-carrier protein; Hexadecanoic acid; Malonate; Long-chain fatty acid; 3-Oxoacyl-[acyl-carrier protein]; trans-2,3-Dehydroacyl-[acyl-carrier protein]; (9Z)-Octadecenoic acid; Oleoyl-[acyl-carrier protein]; Malonyl-[acyl-carrier protein]; (3R)-3-Hydroxyacyl-[acyl-carrier protein]; Octadecanoic acid; Decanoic acid; Dodecanoic acid; Long-chain acyl-CoA; Acetyl-[acyl-carrier protein]; Octadecanoyl-[acyl-carrier protein]; cis-Dec-3-enoyl-[acp]; But-2-enoyl-[acyl-carrier protein]; (3R)-3-Hydroxybutanoyl-[acyl-carrier protein]; (3R)-3-Hydroxydecanoyl-[acyl-carrier protein]; (3R)-3-Hydroxyoctanoyl-[acyl-carrier protein]; (3R)-3-Hydroxypalmitoyl-[acyl-carrier protein]; (3R)-3-Hydroxytetradecanoyl-[acyl-carrier protein]; Dodecanoyl-[acyl-carrier protein]; Acetoacetyl-[acp]; Butyryl-[acp]; 3-Oxohexanoyl-[acp]; (3R)-3-Hydroxyhexanoyl-[acyl-carrier protein]; trans-Hex-2-enoyl-[acp]; Hexanoyl-[acp]; 3-Oxooctanoyl-[acp]; trans-Oct-2-enoyl-[acp]; Octanoyl-[acp]; 3-Oxodecanoyl-[acp]; trans-Dec-2-enoyl-[acp]; Decanoyl-[acp]; 3-Oxododecanoyl-[acp]; (3R)-3-Hydroxydodecanoyl-[acyl-carrier protein]; trans-Dodec-2-enoyl-[acp]; 3-Oxotetradecanoyl-[acp]; trans-Tetradec-2-enoyl-[acp]; Tetradecanoyl-[acp]; 3-Oxohexadecanoyl-[acp]; trans-Hexadec-2-enoyl-[acp]; Hexadecanoyl-[acp]; Octanoic acid; Tetradecanoic acid; (9Z)-Hexadecenoic acid; 3-Oxostearoyl-[acp]; (3R)-3-Hydroxyoctadecanoyl-[acyl-carrier protein]; (2E)-Octadecenoyl-[acp]; Hexadecenoyl-[acyl-carrier protein]; Long-chain acyl-[acyl-carrier protein]; n-7 Unsaturated acyl-[acyl-carrier protein]

Name of this pathway: Fatty acid biosynthesis - Pacificitalea manganoxidans
KEGG pathway cmag00061
Class: Metabolism > Lipid metabolism

Modules complete in this genome
  Fatty acid biosynthesis, initiation (M00082)
  Fatty acid biosynthesis, elongation (M00083)

Related pathways
  Citrate cycle (TCA cycle); Fatty acid degradation; beta-Alanine metabolism; Glycerolipid metabolism; Glycerophospholipid metabolism; Pyruvate metabolism; Lipoic acid metabolism
